# Cobalamin transport and metabolism - Burkholderia oklahomensis EO147
KEGG pathway bok04980
Organism: Burkholderia oklahomensis EO147 (Prokaryotes > Bacteria > Betaproteobacteria > Burkholderia)
Genes are placed on KEGG's reference pathway by orthology. The organism may not use every step.
Class: Organismal Systems > Digestive system

[Interactions and regulation (reference wiring, genes placed by orthology)]
* DM82_2513 [MMAB] activates Cob(II)alamin by binding.

[Genes]
* DM82_2513: cob(I)alamin adenosyltransferase, putative [K00798; EC 2.5.1.17]
* metH (DM82_3598): methionine synthase [K00548; EC 2.1.1.13]
* DM82_3599: homocysteine S-methyltransferase family protein [K00548; EC 2.1.1.13]
